Tetrahydrofolate interconversion in Criibacterium bergeronii

Class: One-carbon metabolism. Proteins placed by automatic annotation (unreviewed entries).

Member: formate--tetrahydrofolate ligase (EC 6.3.4.3). Genes: fhs (BBG48_005085, A0A1C0AFY1)
  (6S)-5,6,7,8-tetrahydrofolate + formate + ATP = (6R)-10-formyltetrahydrofolate + ADP + phosphate [RHEA:20221]
Member: methylenetetrahydrofolate dehydrogenase (NADP(+)) (EC 1.5.1.5); methenyltetrahydrofolate cyclohydrolase (EC 3.5.4.9). Genes: folD (BBG48_004205, A0A371IM90)
  (6R)-5,10-methylene-5,6,7,8-tetrahydrofolate + NADP(+) = (6R)-5,10-methenyltetrahydrofolate + NADPH [RHEA:22812]
  (6R)-5,10-methenyltetrahydrofolate + H2O = (6R)-10-formyltetrahydrofolate + H(+) [RHEA:23700]
